# Lipid metabolism > sphingolipid biosynthesis > ceramide synthase (LOH)

Organism: Petunia axillaris
Source: MapMan bin assignment (PLAZA 5.0)

Genes assigned to this bin (4):
Peaxi162Scf00204g00116, Peaxi162Scf00017g03136, Peaxi162Scf00152g00020, Peaxi162Scf00188g00626

Identifier: 5.4.6
Parent bin: Lipid metabolism > sphingolipid biosynthesis
